2598458.3 (emmamglass/ProbioticsAndWomensHealth): One carbon pool by folate
Organism: Cohnella cholangitidis
14 reactions and 17 genes.
The model file names no subsystems; reactions are grouped by the subsystem or pathway that their identifiers have in BiGG, VMH, KEGG or MetaCyc, so a group may be only a fragment of its pathway.
Gene identifiers with a prefix, such as rum:CK1_06990, appear to be sequence matches in KEGG and can belong to other species.

1. 5-Formyltetrahydrofolate Cyclo-Ligase, EC 6.3.3.2
   5-Formyltetrahydrofolate + ATP → ADP + Phosphate + 5-10-Methenyltetrahydrofolate  (cytosol)
   Genes: rum:CK1_06990 or coh:EAV92_15090

2. N2-Formyl-N1-(5-phospho-D-ribosyl)glycinamide formyltransferase, EC 2.1.2.2
   Tetrahydrofolate + N-Formyl-GAR + 2 H+ ⇌ 5-10-Methenyltetrahydrofolate + GAR + H2O  (cytosol)
   Genes: cohn:KCTCHS21_51020 or cohn:KCTCHS21_39380 or spha:D3Y57_18380

3. Methenyltetrahydrofolate Cyclohydrolase, EC 3.5.4.9
   H+ + 10-Formyltetrahydrofolate ⇌ H2O + 5-10-Methenyltetrahydrofolate  (cytosol)
   Genes: cohn:KCTCHS21_24810 or pbk:Back11_04660

4. Methylenetetrahydrofolate Dehydrogenase (Nadp+), EC 1.5.1.5
   NADPH + 5-10-Methenyltetrahydrofolate ⇌ NADP + 5-10-Methylenetetrahydrofolate  (cytosol)
   Genes: cohn:KCTCHS21_24810 or pbk:Back11_04660

5. 5-Methyltetrahydrofolate:Nad+ Oxidoreductase, EC 1.5.1.20
   NADH + H+ + 5-10-Methylenetetrahydrofolate ⇌ NAD + 5-Methyltetrahydrofolate  (cytosol)
   Genes: sags:SaSA20_1663 or bbar:RHAL1_02630

6. 5,10-methylenetetrahydrofolate reductase (FADH)-(NADP), EC 1.5.1.20
   NADPH + H+ + 5-10-Methylenetetrahydrofolate ⇌ NADP + 5-Methyltetrahydrofolate  (cytosol)
   Genes: sags:SaSA20_1663 or bbar:RHAL1_02630

7. 10-Formyltetrahydrofolate:L-methionyl-tRNA N-formyltransferase, EC 2.1.2.9
   L-Methionyl-tRNA + 10-Formyltetrahydrofolate ⇌ N-Formylmethionyl-tRNA + H+ + Tetrahydrofolate  (cytosol)
   Genes: nic:DSQ20_00920 or exm:U719_10860 or thep:DYI95_004580 or cohn:KCTCHS21_39270

8. 5,6,7,8-Tetrahydrofolate:Nadp+ Oxidoreductase, EC 1.5.1.3
   Folate + 2 NADPH + 2 H+ ⇌ 2 NADP + Tetrahydrofolate  (cytosol)
   Genes: dtn:DTL3_0897 or cohn:KCTCHS21_30880 or fia:NA23_00130

9. 5,6,7,8-tetrahydrofolate:NADP+ oxidoreductase, EC 1.5.1.3
   NADP + Tetrahydrofolate ⇌ NADPH + H+ + Dihydrofolate  (cytosol)
   Genes: dtn:DTL3_0897 or cohn:KCTCHS21_30880 or fia:NA23_00130

10. Dihydrofolate:NAD+ oxidoreductase, EC 1.5.1.3
   Dihydrofolate + NAD ⇌ NADH + H+ + Folate  (cytosol)
   Genes: dtn:DTL3_0897 or cohn:KCTCHS21_30880 or fia:NA23_00130

11. 5,6,7,8-Tetrahydrofolate:NAD+ oxidoreductase, EC 1.5.1.3
   2 NAD + Tetrahydrofolate ⇌ 2 NADH + 2 H+ + Folate  (cytosol)
   Genes: dtn:DTL3_0897 or cohn:KCTCHS21_30880 or fia:NA23_00130

12. Dihydrofolate:NADP+ oxidoreductase, EC 1.5.1.3
   NADP + Dihydrofolate ⇌ NADPH + H+ + Folate  (cytosol)
   Genes: dtn:DTL3_0897 or cohn:KCTCHS21_30880 or fia:NA23_00130

13. 5,6,7,8-Tetrahydrofolate:NAD+ oxidoreductase, EC 1.5.1.3
   NADH + H+ + Dihydrofolate ⇌ NAD + Tetrahydrofolate  (cytosol)
   Genes: dtn:DTL3_0897 or cohn:KCTCHS21_30880 or fia:NA23_00130

14. Formate--Tetrahydrofolate Ligase, EC 6.3.4.3
   ATP + Formate + Tetrahydrofolate ⇌ ADP + Phosphate + 10-Formyltetrahydrofolate  (cytosol)
   Genes: asac:ATHSA_0965

Genes: cohn:KCTCHS21_51020, cohn:KCTCHS21_39380, spha:D3Y57_18380, nic:DSQ20_00920, exm:U719_10860, thep:DYI95_004580, cohn:KCTCHS21_39270, dtn:DTL3_0897, cohn:KCTCHS21_30880, fia:NA23_00130, cohn:KCTCHS21_24810, pbk:Back11_04660, sags:SaSA20_1663, bbar:RHAL1_02630, rum:CK1_06990, coh:EAV92_15090, asac:ATHSA_0965